S-adenosylmethioninamine biosynthesis in Caldanaerobius fijiensis DSM 17918

Class: Amine and polyamine biosynthesis. Proteins placed by automatic annotation (unreviewed entries).

Sub-pathway: S-adenosylmethioninamine from S-adenosyl-L-methionine
Step 1 of 1: adenosylmethionine decarboxylase (EC 4.1.1.50). Genes: speH (SAMN02746089_00453, A0A1M4UER2)
  S-adenosyl-L-methionine + H(+) = S-adenosyl 3-(methylsulfanyl)propylamine + CO2 [RHEA:15981]
